Organism: Trujillonella endophytica. Proteins placed by automatic annotation (unreviewed entries).

Sub-pathway: acetyl-CoA from acetate
Step 1 of 2: acetate kinase (EC 2.7.2.1). Genes: ackA (SAMN05660991_01902, A0A1H8SX13)
  acetate + ATP = acetyl phosphate + ADP [RHEA:11352]

Pathway: acetyl-CoA biosynthesis (metabolic intermediate biosynthesis) in Trujillonella endophytica.
